Organism: Homo sapiens
Evidence: text mining, prediction, high-throughput screens or automatic expansion of pathway diagrams; not curated as such by hand

Text-mined or predicted regulation:
Transcription factors without a cited paper, each regulates transcription of [this gene product]: ATF3, ATF7, BCL11A, BHLHE40, GLYR1, IRF9, MAF, POU2F1, PRDM1, RELA, RELB, STAT5B, USF2, ZNF207, ZNF584, ZNF644 [ReMap, DoRothEA confidence D]; CEBPA, CTCF, EGR1, FOS, FOXA1, GATA3, HNF4A, MITF, RUNX1, STAT1, TFAP2C [PAZAR, DoRothEA confidence D]; ETS1 [HOCOMOCO, PAZAR, DoRothEA confidence C]; NFKB1 [ARACNe-GTEx, ReMap, DoRothEA confidence C]; SPI1 [ARACNe-GTEx, PAZAR, DoRothEA confidence D]; YY1 [ENCODE-proximal]

Target: XPO6
Identifier: Q96QU8
Protein name: Exportin-6